# Novobiocin biosynthesis - Thalassospira tepidiphila
KEGG pathway ttb00401
Organism: Thalassospira tepidiphila (Prokaryotes > Bacteria > Alphaproteobacteria > Thalassospira)
The steps and any description are KEGG's general ones. This genome's genes are matched to them by orthology.
Only part of this genome's gene assignments is listed here.
Class: Metabolism > Biosynthesis of other secondary metabolites

## Reactions
  L-Tyrosine <=> 3-(4-Hydroxyphenyl)pyruvate. L-Tyrosine + 2-Oxoglutarate <=> 3-(4-Hydroxyphenyl)pyruvate + L-Glutamate (R00734, EC 2.6.1.9). Catalysed by histidinol-phosphate aminotransferase: hisC (MACH01_32970).
  Prephenate => 3-(4-Hydroxyphenyl)pyruvate. Prephenate + NAD+ <=> 3-(4-Hydroxyphenyl)pyruvate + CO2 + NADH + H+ (R01728, EC 1.3.1.12). Catalysed by cyclohexadieny/prephenate dehydrogenase: MACH01_32960.
